MapMan bin: Photosynthesis > photophosphorylation > chlororespiration > NADH dehydrogenase-like (NDH) complex > lumen subcomplex L > component PnsL5
Species: Oryza brachyantha
Database: MapMan bin assignment (PLAZA 5.0)
Identifier: 1.1.8.1.4.5
Parent bin: Photosynthesis > photophosphorylation > chlororespiration > NADH dehydrogenase-like (NDH) complex > lumen subcomplex L

Genes assigned to this bin (1):
- LOC102708056 (photosynthetic NDH subunit of lumenal location 5, chloroplastic-like)
